Phenylalanine, tyrosine and tryptophan biosynthesis - Macrococcus animalis
KEGG pathway manm00400
Organism: Macrococcus animalis (Prokaryotes > Bacteria > Bacilli > Macrococcus)
Projected from a reference pathway through KEGG orthologs, so not all of it need apply to this organism.
Only part of this genome's gene assignments is listed here.
Class: Metabolism > Amino acid metabolism

## Shikimate pathway, phosphoenolpyruvate + erythrose-4P => chorismate (module M00022, complete in this genome)
1) Phosphoenolpyruvate + D-Erythrose 4-phosphate => 2-Dehydro-3-deoxy-D-arabino-heptonate 7-phosphate. Reaction R01826.
2) 2-Dehydro-3-deoxy-D-arabino-heptonate 7-phosphate => 3-Dehydroquinate. Reaction R03083.
3) 3-Dehydroquinate <=> 3-Dehydroshikimate. 3-Dehydroquinate <=> 3-Dehydroshikimate + H2O (R03084, EC 4.2.1.10). Catalysed by 3-dehydroquinate dehydratase I: aroD (ACMGE9_02520).
4) 3-Dehydroshikimate <=> Shikimate. Shikimate + NADP+ <=> 3-Dehydroshikimate + NADPH + H+ (R02413, EC 1.1.1.25). Catalysed by shikimate dehydrogenase: aroE (ACMGE9_11330).
5) Shikimate => Shikimate 3-phosphate. Reaction R02412.
6) Shikimate 3-phosphate <=> 5-O-(1-Carboxyvinyl)-3-phosphoshikimate. Phosphoenolpyruvate + Shikimate 3-phosphate <=> Orthophosphate + 5-O-(1-Carboxyvinyl)-3-phosphoshikimate (R03460, EC 2.5.1.19). Catalysed by 3-phosphoshikimate 1-carboxyvinyltransferase: aroA (ACMGE9_12185).
7) 5-O-(1-Carboxyvinyl)-3-phosphoshikimate => Chorismate. 5-O-(1-Carboxyvinyl)-3-phosphoshikimate <=> Chorismate + Orthophosphate (R01714, EC 4.2.3.5). Catalysed by chorismate synthase: aroC (ACMGE9_12175).

## Further reactions
  Chorismate <=> Prephenate (R01715, EC 5.4.99.5). Catalysed by chorismate mutase: ACMGE9_11105.

## Modules complete in this genome
  Shikimate pathway, phosphoenolpyruvate + erythrose-4P => chorismate (M00022)
